Organism: Arenibacter echinorum. Proteins placed by automatic annotation (unreviewed entries).

Sub-pathway: phosphatidylethanolamine from CDP-diacylglycerol
Step 2 of 2: phosphatidylserine decarboxylase (EC 4.1.1.65). Genes: psd (LV92_04086, A0A327QPA1)
  a 1,2-diacyl-sn-glycero-3-phospho-L-serine + H(+) = a 1,2-diacyl-sn-glycero-3-phosphoethanolamine + CO2 [RHEA:20828]

Pathway: phosphatidylethanolamine biosynthesis (phospholipid metabolism) in Arenibacter echinorum.
